One subsystem of EMBL GEMs Colwellia psychrerythraea 34H 34H BAA 681, a genome-scale metabolic model of Colwellia psychrerythraea 34H 34H BAA 681: 79 reactions and 72 genes.
The model file names no subsystems; reactions are grouped by the subsystem or pathway that their identifiers have in BiGG, VMH, KEGG or MetaCyc, so a group may be only a fragment of its pathway.

reaction | equation | compartment | EC | gene rule | PMID
2-dehydro-D-gluconate reductase (NADH) | H+ + NADH + 2-Dehydro-D-gluconate -> D-Gluconate + NAD+ | cytosol | - | WP_011042903.1 | -
Gluconokinase | ATP + D-Gluconate -> 6-Phospho-D-gluconate + ADP + H+ | cytosol | 2.7.1.12 | WP_011044449.1 | -
Arabinose-5-phosphate isomerase | D-Ribulose 5-phosphate <-> D-Arabinose 5-phosphate | cytosol | 5.3.1.13 | WP_011045267.1 | -
N-acetylmuramate 6-phosphate hydrolase | N-acetylmuramate 6-phosphate + H2O -> N-Acetyl-D-glucosamine 6-phosphate + D-Lactate | cytosol | 4.2.1.126 | WP_011043678.1 | -
N-acetylglucosamine-6-phosphate deacetylase | N-Acetyl-D-glucosamine 6-phosphate + H2O -> Acetate + D-Glucosamine 6-phosphate | cytosol | 3.5.1.25 | WP_011041870.1 | -
Glucosamine-6-phosphate deaminase | D-Glucosamine 6-phosphate + H2O -> D-Fructose 6-phosphate + Ammonium | cytosol | 3.5.99.6 | WP_011041851.1 | -
N-acetylmannosamine 6-phosphate epimerase | N-Acetyl-D-mannosamine 6-phosphate <-> N-Acetyl-D-glucosamine 6-phosphate | cytosol | 5.1.3.9 | - | -
Alcohol dehydrogenase (methanol) | Methanol + NAD+ <-> Formaldehyde + H+ + NADH | cytosol | 1.1.1.244 | WP_011043251.1 | -
Alcohol dehydrogenase (glycerol) | D-Glyceraldehyde + H+ + NADH <-> Glycerol + NAD+ | cytosol | 1.1.1.72 | WP_011041666.1 | -
Aldehyde dehydrogenase (phenylacetaldehyde, NAD) | H2O + NAD+ + Phenylacetaldehyde <-> 2 H+ + NADH + Phenylacetic acid | cytosol | 1.2.1.5 | WP_011044121.1 | -
Aldehyde dehydrogenase (propanal, NADP) | H2O + NADP+ + Propanal -> 2 H+ + NADPH + Propionate (n-C3:0) | cytosol | - | WP_011042709.1 | -
Acetate-CoA ligase (ADP-forming) | ATP + CoA + Propionate (n-C3:0) -> ADP + Phosphate + Propanoyl-CoA | cytosol | 6.2.1.13 | WP_011044699.1 | -
2-methylcitrate synthase | H2O + Oxaloacetate + Propanoyl-CoA -> 2-Methylcitrate + CoA + H+ | cytosol | 2.3.3.5 | WP_011043627.1 | -
2-methylcitrate dehydratase | 2-Methylcitrate -> Cis-2-Methylaconitate + H2O | cytosol | 4.2.1.79 | - | -
2-methylisocitrate dehydratase | Cis-2-Methylaconitate + H2O <-> Methylisocitrate | cytosol | 4.2.1.99 | WP_011043626.1 or WP_011045519.1 | -
Methylisocitrate lyase | Methylisocitrate <-> Pyruvate + Succinate | cytosol | 4.1.3.30 | WP_011043628.1 | -
3-oxoacid CoA-transferase (Succinyl-CoA: 3-methylbutanoate) | Succinyl-CoA + 3-Methylbutanoic acid <-> Succinate + Isovaleryl-CoA | cytosol | - | - | -
4-methyl-2-oxopentaoate dehydrogenase (ferredoxin) | 4-Methyl-2-oxopentanoate + CoA + Ferredoxin (oxidized form 4:2) <-> CO2 + H+ + Isovaleryl-CoA + Ferredoxin (reduced form 4:2) | cytosol | - | - | -
Phosphate acetyltransferase | Phosphate + Propanoyl-CoA -> CoA + Propanoyl phosphate | cytosol | 2.3.1.8 | WP_011043960.1 | -
Propionate kinase | ADP + Propanoyl phosphate <-> ATP + Propionate (n-C3:0) | cytosol | 2.7.2.15 | - | -
Aldehyde dehydrogenase (butanal, NAD) | Butanal + H2O + NAD+ -> Butyrate (n-C4:0) + 2 H+ + NADH | cytosol | - | WP_011040971.1 | -
Acetyl-CoA:butyrate-CoA transferase | Acetyl-CoA + Butyrate (n-C4:0) -> Acetate + Butanoyl-CoA | cytosol | 2.8.3.8 | WP_011042433.1 and WP_081428774.1 | -
Fatty acid oxidation (Butanoyl-CoA ) | Butanoyl-CoA + FAD + H2O + NAD+ -> Acetoacetyl-CoA + FADH2 + H+ + NADH | cytosol | - | WP_011041254.1 and WP_011043079.1 | -
Allantoate amidohydrolase | Allantoate + 2 H+ + 2 H2O -> CO2 + 2 Ammonium + (-)-Ureidoglycolate | cytosol | 3.5.3.9 | WP_011043363.1 | -
N-acetyl-D-mannosamine kinase | N-Acetyl-D-mannosamine + ATP -> N-Acetyl-D-mannosamine 6-phosphate + ADP + H+ | cytosol | 2.7.1.60 | - | -
L-fucose isomerase | D Arabinose <-> D-Ribulose | cytosol | 5.3.1.3 | WP_011044873.1 | -
3,5-cyclic-nucleotide phosphodiesterase | H2O + Cyclic diguanosine monophosphate -> H+ + 5-Phosphoguanylyl(3->5)guanosine | cytosol | - | WP_011043283.1 or WP_011043876.1 or WP_011044018.1 or WP_011044224.1 or WP_011044323.1 or WP_011044897.1 or WP_011045347.1 or WP_011045667.1 | -
2,3-diaminopropionate amonnia lyase | 2,3-diaminopropionate + H2O -> 2 Ammonium + Pyruvate | cytosol | 4.3.1.15 | WP_011045630.1 | -
Diacetylchitobiose-6-phosphate hydrolase | Diacetylchitobiose-6-phosphate + H2O -> N-Acetyl-D-glucosamine + N-Acetyl-D-glucosamine 6-phosphate | cytosol | - | - | -
2,4-dihydroxyhept-2-ene-1,7-dioic acid aldolase | 2,4-Dihydroxyhept-2-enedioate -> Pyruvate + Succinic semialdehyde | cytosol | 4.1.2.52 | - | -
D(-)-tartrate dehydratase | D-tartrate -> H2O + Oxaloacetate | cytosol | 4.2.1.81 | WP_011043725.1 | -
Formyl-CoA Transferase | Formyl-CoA + Oxalate <-> Formate + Oxalyl-CoA | cytosol | 2.8.3.16 | WP_011042266.1 or WP_011045393.1 | -
Fructose-1-phosphate kinase | ATP + D-Fructose 1-phosphate -> ADP + D-Fructose 1,6-bisphosphate + H+ | cytosol | 2.7.1.56 | - | -
Glycerol-2-phosphate phosphatase | Glycerol 2-phosphate + H2O -> Glycerol + Phosphate | cytosol | 3.1.3.19 | WP_011041965.1 | -
Glycerol-3-phosphate dehydrogenase (NADP) | Glycerol 3-phosphate + NADP+ <-> Dihydroxyacetone phosphate + H+ + NADPH | cytosol | 1.1.1.94 | WP_011045117.1 | -
Alkaline phosphatase | Dihydroxyacetone phosphate + H2O -> Dihydroxyacetone + Phosphate | cytosol | 3.1.3.2 | WP_011042787.1 or WP_011044677.1 | -
Tagatose-bisphosphate aldolase | D-Tagatose 1,6-biphosphate <-> Dihydroxyacetone phosphate + Glyceraldehyde 3-phosphate | cytosol | 4.1.2.40 | - | -
Aldose-1-epimerase | Beta D-Galactose -> D-Galactose | periplasm | 5.1.3.3 | WP_011045053.1 | -
A-galactosidase (melibiose) | H2O + Melibiose -> D-Galactose + D-Glucose | cytosol | 3.2.1.22 | WP_011041826.1 | -
Galactokinase | ATP + D-Galactose <-> ADP + Alpha-D-Galactose 1-phosphate + H+ | cytosol | 2.7.1.6 | - | -
UDPglucose--hexose-1-phosphate uridylyltransferase | Alpha-D-Galactose 1-phosphate + UDPglucose <-> D-Glucose 1-phosphate + UDPgalactose | cytosol | 2.7.7.12 | - | -
Phosphoglucomutase | D-Glucose 1-phosphate <-> D-Glucose 6-phosphate | cytosol | 5.4.2.5 | WP_011042417.1 | -
UDPglucose 4-epimerase | UDPglucose <-> UDPgalactose | cytosol | 5.1.3.2 | WP_011041439.1 or WP_011042966.1 | -
Hydroxypyruvate isomerase | Hydroxypyruvate <-> 2-Hydroxy-3-oxopropanoate | cytosol | 5.3.1.22 | - | -
Tartronate semialdehyde reductase | 2-Hydroxy-3-oxopropanoate + H+ + NADH <-> (R)-Glycerate + NAD+ | cytosol | 1.1.1.60 | WP_011042831.1 | -
Hydroxypyruvate reductase (NADH) | H+ + Hydroxypyruvate + NADH -> (R)-Glycerate + NAD+ | cytosol | 1.1.1.81 | WP_011042903.1 or WP_011045015.1 | -
Hydroxypyruvate reductase (NADPH) | H+ + Hydroxypyruvate + NADPH -> (R)-Glycerate + NADP+ | cytosol | 1.1.1.81 | WP_011042903.1 | -
B-galactosidase | H2O + Lactose -> D-Galactose + D-Glucose | cytosol | 3.2.1.23 | WP_011044492.1 | -
B-galactosidase | H2O + Lactose -> D-Galactose + D-Glucose | periplasm | 3.2.1.23 | WP_011043177.1 or WP_011044478.1 or WP_011044492.1 | -
Lactaldehyde dehydrogenase | H2O + L-Lactaldehyde + NAD+ -> 2 H+ + L-Lactate + NADH | cytosol | 1.2.1.22 | WP_011040971.1 or WP_011044121.1 | -
Lacaldehyde reductase (S-propane-1,2-diol forming) | H+ + L-Lactaldehyde + NADH <-> (S)-Propane-1,2-diol + NAD+ | cytosol | 1.1.1.77 | WP_011042268.1 | -
Maltodextrin glucosidase (maltoheptaose) | H2O + Maltoheptaose -> D-Glucose + Maltohexaose | cytosol | 3.2.1.20 | WP_011041826.1 or WP_041736664.1 | -
Maltodextrin glucosidase (maltohexaose) | H2O + Maltohexaose -> D-Glucose + Maltopentaose | cytosol | 3.2.1.20 | WP_011041826.1 or WP_041736664.1 | -
Maltodextrin glucosidase (maltopentaose) | H2O + Maltopentaose -> D-Glucose + Maltotetraose | cytosol | 3.2.1.74 | WP_011041826.1 or WP_041736664.1 | -
Maltodextrin glucosidase (maltotetraose) | H2O + Maltotetraose -> D-Glucose + Maltotriose | cytosol | - | WP_011041826.1 or WP_041736664.1 | -
Maltodextrin glucosidase (maltotriose) | H2O + Maltotriose -> D-Glucose + Maltose | cytosol | 3.2.1.20 | WP_011041826.1 or WP_041736664.1 | -
Maltose trehalose isomerase | Trehalose <-> Maltose | cytosol | 5.4.99.16 | WP_011041367.1 | -
Ring 1,2-phenylacetyl-CoA epoxidase (NADPH) | H+ + NADPH + O2 + Phenylacetyl-CoA -> H2O + NADP+ + Ring 1,2-epoxyphenylacetyl-CoA | cytosol | - | - | -
Ring 1,2-epoxyphenylacetyl-CoA isomerase (oxepin-CoA forming) | Ring 1,2-epoxyphenylacetyl-CoA <-> 2-oxepin-2(3H)-ylideneacetyl-CoA | cytosol | - | WP_011041523.1 or WP_049757950.1 | -
Oxepin-CoA hydrolase/ 3-oxo-5,6-dehydrosuberyl-CoA semialdehyde dehydrogenase (NADP+) | 2-oxepin-2(3H)-ylideneacetyl-CoA + 2 H2O + NADP+ -> 3-oxo-5,6-dehydrosuberyl-CoA + 2 H+ + NADPH | cytosol | - | WP_011044133.1 | -
3-oxo-5,6-dehydrosuberyl-CoA thiolase | 3-oxo-5,6-dehydrosuberyl-CoA + CoA -> 2,3-dehydroadipyl-CoA + Acetyl-CoA | cytosol | 2.3.1.223 | (WP_011041523.1 and WP_011044348.1) or (WP_011044348.1 and WP_049757950.1) | -
2,3-dehydroadipyl-CoA hydratase | 2,3-dehydroadipyl-CoA + H2O <-> (3S)-3-Hydroxyadipyl-CoA | cytosol | 4.2.1.17 | WP_011041254.1 or WP_011041507.1 or WP_011043940.1 | -
3-hydroxyadipyl-CoA dehydrogenase (NAD+) | (3S)-3-Hydroxyadipyl-CoA + NAD+ <-> H+ + NADH + 3-Oxoadipyl-CoA | cytosol | 1.1.1.35 | - | -
Acetyl-CoA:hexanoate-CoA transferase | Acetyl-CoA + Hexanoate (n-C6:0) -> Acetate + Hexanoyl-CoA (n-C6:0CoA) | cytosol | 2.8.3.8 | WP_011042433.1 and WP_081428774.1 | -
Phosphofructokinase | ATP + D-Tagatose 6-phosphate -> ADP + H+ + D-Tagatose 1,6-biphosphate | cytosol | 2.7.1.56 | WP_011041499.1 | -
Phosphoglycolate phosphatase | 2-Phosphoglycolate + H2O -> Glycolate + Phosphate | cytosol | 3.1.3.18 | WP_011041135.1 or WP_011043914.1 or WP_041736896.1 | -
Phosphomannomutase | D-Mannose 1-phosphate <-> D-Mannose 6-phosphate | cytosol | 5.4.2.8 | WP_011041175.1 | -
Phosphopentomutase | Alpha-D-Ribose 1-phosphate <-> Alpha-D-Ribose 5-phosphate | cytosol | 5.4.2, 5.4.2.2, 5.4.2.7 | WP_011042800.1 | -
Phosphopentomutase 2 (deoxyribose) | 2-Deoxy-D-ribose 1-phosphate <-> 2-Deoxy-D-ribose 5-phosphate | cytosol | 5.4.2.7 | WP_011042800.1 | -
Deoxyribose-phosphate aldolase | 2-Deoxy-D-ribose 5-phosphate -> Acetaldehyde + Glyceraldehyde 3-phosphate | cytosol | 4.1.2.4 | WP_011042796.1 | -
Aldehyde dehydrogenase (acetaldehyde, NAD) | Acetaldehyde + H2O + NAD+ -> Acetate + 2 H+ + NADH | cytosol | 1.2.1.5 | WP_011040971.1 or WP_011042158.1 or WP_011042709.1 or WP_011042875.1 or WP_011044610.1 | -
Aldehyde dehydrogenase (acetaldehyde, NADP) | Acetaldehyde + H2O + NADP+ -> Acetate + 2 H+ + NADPH | cytosol | 1.2.1.5 | WP_011042709.1 | -
Sucrose hydrolyzing enzyme | H2O + Sucrose -> D-Fructose + D-Glucose | cytosol | 3.2.1.48 | WP_041736664.1 | -
Hexokinase (D-fructose:ATP) | ATP + D-Fructose -> ADP + D-Fructose 6-phosphate + H+ | cytosol | 2.7.1.4 | WP_011043456.1 | -
Alpha,alpha-trehalase (periplasm) | H2O + Trehalose -> 2 D-Glucose | periplasm | 3.2.1.28 | - | -
Gamma-glutamyl-gamma aminobutyric acid dehydrogenase | Gamma-glutamyl-gamma-butyraldehyde + H2O + NADP+ <-> Gamma-glutamyl-gamma aminobutyric acid + 2 H+ + NADPH | cytosol | 1.2.1.- | - | -
Gamma-glutamyl-gamma-aminobutyric acid hydrolase | Gamma-glutamyl-gamma aminobutyric acid + H2O -> 4-Aminobutanoate + L-Glutamate | cytosol | 3.5.1.94 | WP_011045403.1 | -
Gamma glutamyl putrescine synthase | ATP + L-Glutamate + Putrescine -> ADP + Gamma-glutamyl-putrescine + H+ + Phosphate | cytosol | 6.3.1.11 | WP_011045402.1 | -
Gamma glutamyl putrescine oxidase | Gamma-glutamyl-putrescine + H2O + O2 -> Gamma-glutamyl-gamma-butyraldehyde + Hydrogen peroxide + Ammonium | cytosol | - | WP_011045401.1 | -

Subsystem: Alternate Carbon Metabolism